Valine, leucine and isoleucine degradation - Nocardia otitidiscaviarum
KEGG pathway nod00280
Organism: Nocardia otitidiscaviarum (Prokaryotes > Bacteria > Actinomycetota > Nocardia)
Genes are placed on KEGG's reference pathway by orthology. The organism may not use every step.
Class: Metabolism > Amino acid metabolism

Propanoyl-CoA metabolism, propanoyl-CoA => succinyl-CoA (module M00741, complete in this genome)
(1) Propanoyl-CoA => (S)-Methylmalonyl-CoA. ATP + Propanoyl-CoA + HCO3- <=> ADP + Orthophosphate + (S)-Methylmalonyl-CoA (R01859, EC 6.4.1.3). Catalysed by acetyl-CoA/propionyl-CoA/long-chain acyl-CoA carboxylase, biotin carboxylase, biotin carboxyl carrier protein: FOH10_25470; acetyl-CoA/propionyl-CoA carboxylase carboxyl transferase subunit: FOH10_06495; propionyl-CoA/long-chain acyl-CoA carboxylase carboxyl transferase subunit: FOH10_25495; acyl-CoA carboxylase epsilon subunit: FOH10_25490.
(2) (S)-Methylmalonyl-CoA <=> (R)-Methylmalonyl-CoA. (R)-Methylmalonyl-CoA <=> (S)-Methylmalonyl-CoA (R02765, EC 5.1.99.1). Catalysed by methylmalonyl-CoA/ethylmalonyl-CoA epimerase: mce (FOH10_24900).
(3) (R)-Methylmalonyl-CoA <=> Succinyl-CoA (R00833, EC 5.4.99.2). Catalysed by methylmalonyl-CoA mutase: scpA (FOH10_14535), FOH10_14540.

Leucine degradation, leucine => acetoacetate + acetyl-CoA (module M00036, partly present)
(1) L-Leucine <=> 4-Methyl-2-oxopentanoate. L-Leucine + 2-Oxoglutarate <=> 4-Methyl-2-oxopentanoate + L-Glutamate (R01090, EC 2.6.1.42). Catalysed by branched-chain amino acid aminotransferase: FOH10_07470.
(2) 4-Methyl-2-oxopentanoate + Enzyme N6-(lipoyl)lysine => [Dihydrolipoyllysine-residue (2-methylpropanoyl)transferase] S-(3-methylbutanoyl)dihydrolipoyllysine. 4-Methyl-2-oxopentanoate + Thiamin diphosphate <=> 3-Methyl-1-hydroxybutyl-ThPP + CO2 (R07601, EC 1.2.4.4). Catalysed by 2-oxoisovalerate dehydrogenase E1 component subunit alpha: pdhA (FOH10_25305); 2-oxoisovalerate dehydrogenase E1 component subunit beta: FOH10_25310; 2-oxoisovalerate dehydrogenase E1 component: FOH10_16955. Then: 3-Methyl-1-hydroxybutyl-ThPP + Enzyme N6-(lipoyl)lysine <=> [Dihydrolipoyllysine-residue (2-methylpropanoyl)transferase] S-(3-methylbutanoyl)dihydrolipoyllysine + Thiamin diphosphate (R07602, EC 1.2.4.4). Catalysed by 2-oxoisovalerate dehydrogenase E1 component subunit alpha: pdhA; 2-oxoisovalerate dehydrogenase E1 component subunit beta: FOH10_25310; 2-oxoisovalerate dehydrogenase E1 component: FOH10_16955.
(3) [Dihydrolipoyllysine-residue (2-methylpropanoyl)transferase] S-(3-methylbutanoyl)dihydrolipoyllysine => 3-Methylbutanoyl-CoA + Enzyme N6-(dihydrolipoyl)lysine. 3-Methylbutanoyl-CoA + Enzyme N6-(dihydrolipoyl)lysine <=> CoA + [Dihydrolipoyllysine-residue (2-methylpropanoyl)transferase] S-(3-methylbutanoyl)dihydrolipoyllysine (R04097, EC 2.3.1.168). Catalysed by 2-oxoisovalerate dehydrogenase E2 component (dihydrolipoyl transacylase): FOH10_25315.
(4) Enzyme N6-(dihydrolipoyl)lysine => Enzyme N6-(lipoyl)lysine. Enzyme N6-(dihydrolipoyl)lysine + NAD+ <=> Enzyme N6-(lipoyl)lysine + NADH + H+ (R07618, EC 1.8.1.4). Catalysed by dihydrolipoyl dehydrogenase: lpdA (FOH10_33845).
(5) From the product of step 3: 3-Methylbutanoyl-CoA => 3-Methylcrotonyl-CoA. 3-Methylbutanoyl-CoA + FAD <=> 3-Methylcrotonyl-CoA + FADH2 (R04095, EC 1.3.8.7). Catalysed by acyl-CoA dehydrogenase: FOH10_11005, FOH10_06795, FOH10_29035, FOH10_33500, FOH10_11645, FOH10_33605, FOH10_04875, FOH10_14345, FOH10_20495.
(6) 3-Methylcrotonyl-CoA => 3-Methylglutaconyl-CoA. ATP + 3-Methylcrotonyl-CoA + HCO3- <=> ADP + Orthophosphate + 3-Methylglutaconyl-CoA (R04138, EC 6.4.1.4). Catalysed by 3-methylcrotonyl-CoA carboxylase alpha subunit: FOH10_00745; 3-methylcrotonyl-CoA carboxylase beta subunit: FOH10_00740.
(7) 3-Methylglutaconyl-CoA <=> (S)-3-Hydroxy-3-methylglutaryl-CoA. Reaction R02085. No gene is listed for this step.
(8) (S)-3-Hydroxy-3-methylglutaryl-CoA => Acetoacetate. (S)-3-Hydroxy-3-methylglutaryl-CoA <=> Acetyl-CoA + Acetoacetate (R01360, EC 4.1.3.4). Catalysed by hydroxymethylglutaryl-CoA lyase: FOH10_15770, FOH10_03440.

Further reactions
  3-Methyl-2-oxobutanoic acid + Thiamin diphosphate => 2-Methyl-1-hydroxypropyl-ThPP. 3-Methyl-2-oxobutanoic acid + Thiamin diphosphate <=> 2-Methyl-1-hydroxypropyl-ThPP + CO2 (R07599, EC 1.2.4.4). Catalysed by 2-oxoisovalerate dehydrogenase E1 component subunit alpha: pdhA; 2-oxoisovalerate dehydrogenase E1 component subunit beta: FOH10_25310; 2-oxoisovalerate dehydrogenase E1 component: FOH10_16955.
  2-Methyl-1-hydroxypropyl-ThPP + Enzyme N6-(lipoyl)lysine <=> [Dihydrolipoyllysine-residue (2-methylpropanoyl)transferase] S-(2-methylpropanoyl)dihydrolipoyllysine + Thiamin diphosphate (R07600, EC 1.2.4.4). Catalysed by 2-oxoisovalerate dehydrogenase E1 component subunit alpha: pdhA; 2-oxoisovalerate dehydrogenase E1 component subunit beta: FOH10_25310; 2-oxoisovalerate dehydrogenase E1 component: FOH10_16955.
  (S)-3-Methyl-2-oxopentanoic acid + Thiamin diphosphate => 2-Methyl-1-hydroxybutyl-ThPP. (S)-3-Methyl-2-oxopentanoic acid + Thiamin diphosphate <=> 2-Methyl-1-hydroxybutyl-ThPP + CO2 (R07603, EC 1.2.4.4). Catalysed by 2-oxoisovalerate dehydrogenase E1 component subunit alpha: pdhA; 2-oxoisovalerate dehydrogenase E1 component subunit beta: FOH10_25310; 2-oxoisovalerate dehydrogenase E1 component: FOH10_16955.
  Enzyme N6-(lipoyl)lysine + 2-Methyl-1-hydroxybutyl-ThPP => [Dihydrolipoyllysine-residue (2-methylpropanoyl)transferase] S-(2-methylbutanoyl)dihydrolipoyllysine + Thiamin diphosphate. 2-Methyl-1-hydroxybutyl-ThPP + Enzyme N6-(lipoyl)lysine <=> [Dihydrolipoyllysine-residue (2-methylpropanoyl)transferase] S-(2-methylbutanoyl)dihydrolipoyllysine + Thiamin diphosphate (R07604, EC 1.2.4.4). Catalysed by 2-oxoisovalerate dehydrogenase E1 component subunit alpha: pdhA; 2-oxoisovalerate dehydrogenase E1 component subunit beta: FOH10_25310; 2-oxoisovalerate dehydrogenase E1 component: FOH10_16955.
  [Dihydrolipoyllysine-residue (2-methylpropanoyl)transferase] S-(2-methylbutanoyl)dihydrolipoyllysine => (S)-2-Methylbutanoyl-CoA + Enzyme N6-(dihydrolipoyl)lysine. (S)-2-Methylbutanoyl-CoA + Enzyme N6-(dihydrolipoyl)lysine <=> CoA + [Dihydrolipoyllysine-residue (2-methylpropanoyl)transferase] S-(2-methylbutanoyl)dihydrolipoyllysine (R03174, EC 2.3.1.168). Catalysed by 2-oxoisovalerate dehydrogenase E2 component (dihydrolipoyl transacylase): FOH10_25315.
  (S)-2-Methylbutanoyl-CoA => 2-Methylbut-2-enoyl-CoA. (S)-2-Methylbutanoyl-CoA + Acceptor <=> 2-Methylbut-2-enoyl-CoA + Reduced acceptor (R03172, EC 1.3.8.5, 1.3.8.7). Catalysed by acyl-CoA dehydrogenase: FOH10_11005, FOH10_06795, FOH10_29035, FOH10_33500, FOH10_11645, FOH10_33605, FOH10_04875, FOH10_14345, FOH10_20495; short-chain 2-methylacyl-CoA dehydrogenase: FOH10_00750.
  2-Methylbut-2-enoyl-CoA => (2S,3S)-3-Hydroxy-2-methylbutanoyl-CoA. (2S,3S)-3-Hydroxy-2-methylbutanoyl-CoA <=> 2-Methylbut-2-enoyl-CoA + H2O (R04204, EC 4.2.1.17). Catalysed by enoyl-CoA hydratase: FOH10_25165, FOH10_18580, FOH10_22185; 3-hydroxyacyl-CoA dehydrogenase / enoyl-CoA hydratase / 3-hydroxybutyryl-CoA epimerase: FOH10_30155.
  (2S,3S)-3-Hydroxy-2-methylbutanoyl-CoA <=> 2-Methylacetoacetyl-CoA. (2S,3S)-3-Hydroxy-2-methylbutanoyl-CoA + NAD+ <=> 2-Methylacetoacetyl-CoA + NADH + H+ (R04203, EC 1.1.1.35). Catalysed by 3-hydroxyacyl-CoA dehydrogenase / enoyl-CoA hydratase / 3-hydroxybutyryl-CoA epimerase: FOH10_30155.
  2-Methylacetoacetyl-CoA => Propanoyl-CoA + Acetyl-CoA. Propanoyl-CoA + Acetyl-CoA <=> CoA + 2-Methylacetoacetyl-CoA (R00927, EC 2.3.1.16). Catalysed by acetyl-CoA acyltransferase: FOH10_03690, FOH10_32480, FOH10_13405, FOH10_25950.
  Acetyl-CoA <=> Acetoacetyl-CoA. 2 Acetyl-CoA <=> CoA + Acetoacetyl-CoA (R00238, EC 2.3.1.16, 2.3.1.9). Catalysed by acetyl-CoA C-acetyltransferase: FOH10_28490, FOH10_28505, FOH10_32850, FOH10_27235, FOH10_30160, FOH10_26795, FOH10_26805, FOH10_02285, FOH10_28600, FOH10_24895, FOH10_12970, FOH10_31985; acetyl-CoA acyltransferase: FOH10_03690, FOH10_32480, FOH10_13405, FOH10_25950.
  [Dihydrolipoyllysine-residue (2-methylpropanoyl)transferase] S-(2-methylpropanoyl)dihydrolipoyllysine => 2-Methylpropanoyl-CoA + Enzyme N6-(dihydrolipoyl)lysine. 2-Methylpropanoyl-CoA + Enzyme N6-(dihydrolipoyl)lysine <=> CoA + [Dihydrolipoyllysine-residue (2-methylpropanoyl)transferase] S-(2-methylpropanoyl)dihydrolipoyllysine (R02662, EC 2.3.1.168). Catalysed by 2-oxoisovalerate dehydrogenase E2 component (dihydrolipoyl transacylase): FOH10_25315.
  2-Methylpropanoyl-CoA => 2-Methylprop-2-enoyl-CoA. 2-Methylpropanoyl-CoA + Acceptor <=> 2-Methylprop-2-enoyl-CoA + Reduced acceptor (R02661, EC 1.3.8.5, 1.3.8.7). Catalysed by acyl-CoA dehydrogenase: FOH10_11005, FOH10_06795, FOH10_29035, FOH10_33500, FOH10_11645, FOH10_33605, FOH10_04875, FOH10_14345, FOH10_20495; short-chain 2-methylacyl-CoA dehydrogenase: FOH10_00750.
  2-Methylprop-2-enoyl-CoA => (S)-3-Hydroxyisobutyryl-CoA. 2-Methylprop-2-enoyl-CoA + H2O <=> (S)-3-Hydroxyisobutyryl-CoA (R04224, EC 4.2.1.17). Catalysed by enoyl-CoA hydratase: FOH10_25165, FOH10_18580, FOH10_22185; 3-hydroxyacyl-CoA dehydrogenase / enoyl-CoA hydratase / 3-hydroxybutyryl-CoA epimerase: FOH10_30155.
  (S)-3-Hydroxyisobutyrate <=> (S)-Methylmalonate semialdehyde. (S)-3-Hydroxyisobutyrate + NAD+ <=> (S)-Methylmalonate semialdehyde + NADH + H+ (R05066, EC 1.1.1.31). Catalysed by 3-hydroxyisobutyrate dehydrogenase: mmsB (FOH10_25170).
  (S)-Methylmalonate semialdehyde => Methylmalonate. (S)-Methylmalonate semialdehyde + NAD+ + H2O <=> Methylmalonate + NADH + H+ (R03869, EC 1.2.1.3). Catalysed by aldehyde dehydrogenase (NAD+): FOH10_29825, FOH10_32775.
  3-Methylcrotonyl-CoA <=> 3-Hydroxyisovaleryl-CoA. 3-Hydroxyisovaleryl-CoA <=> 3-Methylcrotonyl-CoA + H2O (R04137, EC 4.2.1.17). Catalysed by enoyl-CoA hydratase: FOH10_25165, FOH10_18580, FOH10_22185; 3-hydroxyacyl-CoA dehydrogenase / enoyl-CoA hydratase / 3-hydroxybutyryl-CoA epimerase: FOH10_30155.
  Acetoacetate => Acetoacetyl-CoA. ATP + Acetoacetate + CoA <=> AMP + Diphosphate + Acetoacetyl-CoA (R01357, EC 6.2.1.16). Catalysed by acetoacetyl-CoA synthetase: FOH10_00765, FOH10_09920.
  L-Valine <=> 3-Methyl-2-oxobutanoic acid. L-Valine + 2-Oxoglutarate <=> 3-Methyl-2-oxobutanoic acid + L-Glutamate (R01214, EC 2.6.1.42). Catalysed by branched-chain amino acid aminotransferase: FOH10_07470.
  L-Valine <=> 3-Methyl-2-oxobutanoic acid. L-Valine + H2O + NAD+ <=> 3-Methyl-2-oxobutanoic acid + Ammonia + NADH + H+ (R01434, EC 1.4.1.23). Catalysed by valine dehydrogenase (NAD+): FOH10_23790.
  2-Methyl-3-oxopropanoate => Propanoyl-CoA. 2-Methyl-3-oxopropanoate + CoA + NAD+ <=> Propanoyl-CoA + CO2 + NADH + H+ (R00922, EC 1.2.1.27). Catalysed by malonate-semialdehyde dehydrogenase (acetylating) / methylmalonate-semialdehyde dehydrogenase: FOH10_20760, FOH10_25185.
  L-Isoleucine <=> (S)-3-Methyl-2-oxopentanoic acid. L-Isoleucine + 2-Oxoglutarate <=> (S)-3-Methyl-2-oxopentanoic acid + L-Glutamate (R02199, EC 2.6.1.42). Catalysed by branched-chain amino acid aminotransferase: FOH10_07470.

Modules complete in this genome
  Propanoyl-CoA metabolism, propanoyl-CoA => succinyl-CoA (M00741)
